A KEGG organism pathway
Organism: Caulifigura coniformis (Prokaryotes > Bacteria > Planctomycetota > Caulifigura)
Genes are placed on KEGG's reference pathway by orthology. The organism may not use every step.
Only part of this genome's gene assignments is listed here.

Reaction sequence 1 (genes listed for only part of it)
Step 1: 5-Phospho-alpha-D-ribose 1-diphosphate <=> 1-(5-Phospho-D-ribosyl)-ATP. 1-(5-Phospho-D-ribosyl)-ATP + Diphosphate <=> ATP + 5-Phospho-alpha-D-ribose 1-diphosphate (R01071, EC 2.4.2.17). Catalysed by ATP phosphoribosyltransferase: hisG (Pan44_23300).
Step 2: 1-(5-Phospho-D-ribosyl)-ATP => Phosphoribosyl-AMP. Reaction R04035.
Step 3: Phosphoribosyl-AMP => 5-(5-Phospho-D-ribosylaminoformimino)-1-(5-phosphoribosyl)-imidazole-4-carboxamide. Reaction R04037.
Step 4: 5-(5-Phospho-D-ribosylaminoformimino)-1-(5-phosphoribosyl)-imidazole-4-carboxamide <=> N-(5'-Phospho-D-1'-ribulosylformimino)-5-amino-1-(5''-phospho-D-ribosyl)-4-imidazolecarboxamide (R04640, EC 5.3.1.16). Catalysed by phosphoribosylformimino-5-aminoimidazole carboxamide ribotide isomerase: hisA_1 (Pan44_08360), hisA_2 (Pan44_34500).
Step 5: N-(5'-Phospho-D-1'-ribulosylformimino)-5-amino-1-(5''-phospho-D-ribosyl)-4-imidazolecarboxamide => D-erythro-1-(Imidazol-4-yl)glycerol 3-phosphate. N-(5'-Phospho-D-1'-ribulosylformimino)-5-amino-1-(5''-phospho-D-ribosyl)-4-imidazolecarboxamide + L-Glutamine <=> D-erythro-1-(Imidazol-4-yl)glycerol 3-phosphate + 1-(5'-Phosphoribosyl)-5-amino-4-imidazolecarboxamide + L-Glutamate (R04558, EC 4.3.2.10). Catalysed by imidazole glycerol-phosphate synthase subunit HisF: hisF (Pan44_00260); imidazole glycerol-phosphate synthase subunit HisH: hisH1 (Pan44_06860).
Step 6: D-erythro-1-(Imidazol-4-yl)glycerol 3-phosphate => 3-(Imidazol-4-yl)-2-oxopropyl phosphate. D-erythro-1-(Imidazol-4-yl)glycerol 3-phosphate <=> 3-(Imidazol-4-yl)-2-oxopropyl phosphate + H2O (R03457, EC 4.2.1.19). Catalysed by imidazoleglycerol-phosphate dehydratase: hisB (Pan44_54800).
Step 7: 3-(Imidazol-4-yl)-2-oxopropyl phosphate <=> L-Histidinol phosphate. L-Histidinol phosphate + 2-Oxoglutarate <=> 3-(Imidazol-4-yl)-2-oxopropyl phosphate + L-Glutamate (R03243, EC 2.6.1.9). Catalysed by histidinol-phosphate aminotransferase: hisC (Pan44_43430).
Step 8: L-Histidinol phosphate => L-Histidinol. L-Histidinol phosphate + H2O <=> L-Histidinol + Orthophosphate (R03013, EC 3.1.3.15). Catalysed by histidinol-phosphatase: hisN (Pan44_22470).
Step 9: L-Histidinol => L-Histidinal. L-Histidinol + NAD+ <=> L-Histidinal + NADH + H+ (R03012, EC 1.1.1.23). Catalysed by histidinol dehydrogenase: hisD (Pan44_54400).
Step 10: L-Histidinal => L-Histidine. L-Histidinal + H2O + NAD+ <=> L-Histidine + NADH + H+ (R01163, EC 1.1.1.23). Catalysed by histidinol dehydrogenase: hisD.

Further reactions
  Imidazole-4-acetaldehyde => Imidazole-4-acetate. Imidazole-4-acetaldehyde + NAD+ + H2O <=> Imidazole-4-acetate + NADH + H+ (R04065, EC 1.2.1.3). Catalysed by aldehyde dehydrogenase (NAD+): betB (Pan44_40640).

This pathway is Histidine metabolism - Caulifigura coniformis.
KEGG pathway ccos00340
Class: Metabolism > Amino acid metabolism
